A KEGG organism pathway
Organism: Jeotgalibacillus malaysiensis (Prokaryotes > Bacteria > Bacilli > Jeotgalibacillus)
Derived from the reference map by orthology, which does not show that the pathway is active here.

Reaction sequence 1 (genes listed for only part of it)
(1) trans,trans-Farnesyl diphosphate => Presqualene diphosphate. 2 trans,trans-Farnesyl diphosphate <=> Diphosphate + Presqualene diphosphate (R00702, EC 2.5.1.96). Catalysed by 4,4'-diapophytoene synthase: JMA_13810.
(2) Presqualene diphosphate => 4,4'-Diapophytoene. Presqualene diphosphate <=> 4,4'-Diapophytoene + Diphosphate (R09793, EC 2.5.1.96). Catalysed by 4,4'-diapophytoene synthase: JMA_13810.
(3) 4,4'-Diapophytoene => 4,4'-Diaponeurosporene. 4,4'-Diapophytoene + 3 FAD <=> 4,4'-Diaponeurosporene + 3 FADH2 (R07653, EC 1.3.8.2). Catalysed by 4,4'-diapophytoene desaturase: JMA_13790.
(4) 4,4'-Diaponeurosporene => 4,4'-Diaponeurosporen-4-al. 4,4'-Diaponeurosporene + 2 Reduced acceptor + 2 Oxygen <=> 4,4'-Diaponeurosporen-4-al + 2 Acceptor + 3 H2O (R09727, EC 1.14.99.44). Catalysed by diapolycopene oxygenase: JMA_07510, JMA_18970.
(5) 4,4'-Diaponeurosporen-4-al => 4,4'-Diaponeurosporenic acid. 4,4'-Diaponeurosporen-4-al + Reduced acceptor + Oxygen <=> 4,4'-Diaponeurosporenic acid + Acceptor + H2O (R09728, EC 1.2.99.-). Catalysed by diapolycopene oxygenase: JMA_07510, JMA_18970.
(6) 4,4'-Diaponeurosporenic acid => Glucosyl-4,4'-diaponeurosporenoate. Reaction R07655. No gene is listed for this step.
(7) Glucosyl-4,4'-diaponeurosporenoate => Staphyloxanthin. Reaction R07656. No gene is listed for this step.

Further reactions
4,4'-Diaponeurosporene => 4,4'-Diaponeurosporenic acid. 4,4'-Diaponeurosporene + 3 Reduced acceptor + 3 Oxygen <=> 4,4'-Diaponeurosporenic acid + 3 Acceptor + 4 H2O (R07654). Catalysed by diapolycopene oxygenase: JMA_07510, JMA_18970.
4,4'-Diaponeurosporene => 4,4'-Diapolycopene. 4,4'-Diaponeurosporene + FAD <=> 4,4'-Diapolycopene + FADH2 (R09746, EC 1.3.8.2). Catalysed by 4,4'-diapophytoene desaturase: JMA_13790.
4,4'-Diapolycopene => 4,4'-Diapolycopenedial. 4,4'-Diapolycopene + 4 Reduced acceptor + 4 Oxygen <=> 4,4'-Diapolycopenedial + 4 Acceptor + 6 H2O (R09671, EC 1.14.99.44). Catalysed by diapolycopene oxygenase: JMA_07510, JMA_18970.

This pathway is Carotenoid biosynthesis - Jeotgalibacillus malaysiensis.
KEGG pathway jeo00906
Class: Metabolism > Metabolism of terpenoids and polyketides
